Organism: Mus musculus
Source: TargetScanHuman 8.0
Method: default predictions from seed matches in 3' UTRs; a lower score predicts stronger repression; sites lie in this species' sequence aligned to the human 3' UTR, and genes are matched by the human symbol

Cumulative weighted context++ score -0.4 or lower (8):
Sinhcaf, KIAA1715, Pcif1, Rnf11, Csad, Ube2k, Tmtc4, Scly

Score from -0.4 to -0.2 (48):
Hes5 Klf12 Col8a1 Oxct1 Lhfpl3 Fundc2 Scara3 Gpr155 Bcl2 Cuedc1 Rbm18 Nr2f2 Zfp24 Lbr Rnf2 Pfn2 Pcgf2 Lpgat1 Hmgxb4 Usp24 Kmt2a Fmnl2 Med15 Rab8b Actn1
Fbxo45 Gid8 Golim4 Ythdf2 Vangl2 Tango2 Arhgef5 Plekha1 Ccnyl1 Marcks Rnf121 Ttc13 Acsl3 Fam184b Anp32e Tardbp Hoxb2 Ahcyl1 Bend6 Smc1a Dda1 Hnrnpr Ccdc85c

Score weaker than -0.2, or not scored (122):
Aak1, Acvr1, Acvr1b, Acvr2a, Alg3, Ankrd52, App, Appbp2, Asap1, Atg7, Atpaf1, Atxn2, Bicd2, C1galt1, C9orf114, Cbl, Cbx5, Ccnjl, Cd28, Cd93, Cmc1, Cnot2, Cpeb3, Creb1, Crebbp,
Crebzf, Crim1, Csf1, Cul5, Ddi2, Ddr2, Ddx3x, Dst, Eif4e3, Enah, Entrep2, Epb41, Epc1, Erbin, Esrp2, Esyt3, Fam76b, Foxb1, Fxr1, Glyctk, Gpbp1l1, Hlf, Hmgb2, Hoxc11, Il1rapl1,
Ipo9, Jakmip2, Jmjd1c, Kcnc3, Kdm3a, Khdrbs2, Kras, Kyat3, Ldlrad3, Luzp1, Mapk6, Marchf6, Med1, Med13l, Med28, Mib1, Mllt1, Msl2, Myo1c, Myrf, Naa15, Otud7a, Pan3, Pcsk9, Pdha1,
Pdhb, Pdzd8, Pias1, Pik3c2b, Pik3cb, Pip4k2b, Ppp5c, Prmt8, Prr12, Pten, Ptprf, Rab22a, Rapgef2, Rasa1, Rbfox2, Rock1, Runx1t1, Sall2, Scn2b, Scrt2, Slc6a6, Smarcd1, Socs4, Sorcs1, Spred1,
Srsf1, Ssbp2, Stox2, Styx, Tent4b, Tent5c, Tet3, Tgfbr2, Thsd4, Traf3, Trim33, Ubn1, Ubxn7, Usp15, Usp8, Wdr7, Wipi2, Xylt1, Yaf2, Zfhx4, Zfp207, Zfp652

microRNA family: miR-202-5p (seed UCCUAUG)
Members: mmu-miR-202-5p UUCCUAUGCAUAUACUUCUUU
